Arginine and proline metabolism in Spirosoma endophyticum DSM 26130
Subsystem of EMBL GEMs Spirosoma endophyticum DSM 26130, a genome-scale metabolic model of Spirosoma endophyticum DSM 26130. It holds 29 reactions and 27 genes.
The model file names no subsystems; reactions are grouped by the subsystem or pathway that their identifiers have in BiGG, VMH, KEGG or MetaCyc, so a group may be only a fragment of its pathway.

1. Acetylornithine deacetylase (ACODA), EC 3.5.1.16
   N2-Acetyl-L-ornithine + H2O -> Acetate + Ornithine  (cytosol)
   Genes: WP_093824100.1 or WP_093826850.1

2. Ornithine carbamoyltransferase (OCBT), EC 2.1.3.3
   Carbamoyl phosphate + Ornithine <-> L-Citrulline + H+ + Phosphate  (cytosol)
   Genes: WP_093828199.1

3. Argininosuccinate synthase (ARGSS), EC 6.3.4.5
   L-Aspartate + ATP + L-Citrulline -> AMP + N(omega)-(L-Arginino)succinate + H+ + Diphosphate  (cytosol)
   Genes: WP_093828069.1 or WP_093830390.1

4. Argininosuccinate lyase (ARGSL), EC 4.3.2.1
   N(omega)-(L-Arginino)succinate <-> L-Arginine + Fumarate  (cytosol)
   Genes: WP_093830390.1

5. Arginine decarboxylase (ARGDC), EC 4.1.1.19
   L-Arginine + H+ -> Agmatine + CO2  (cytosol)
   Genes: WP_093834918.1

6. Ornithine transaminase (ORNTA), EC 2.6.1.13
   2-Oxoglutarate + Ornithine -> L-Glutamate + L-Glutamate 5-semialdehyde  (cytosol)
   Genes: WP_093825097.1 or WP_093828203.1

7. L-glutamate 5-semialdehyde dehydratase (spontaneous) (G5SADs)
   L-Glutamate 5-semialdehyde -> 1-Pyrroline-5-carboxylate + H+ + H2O  (cytosol)
   Genes: none (spontaneous)

8. 1-pyrroline-5-carboxylate dehydrogenase (P5CD), EC 1.5.1.12
   1-Pyrroline-5-carboxylate + 2 H2O + NAD+ -> L-Glutamate + H+ + NADH  (cytosol)
   Genes: WP_093825236.1 or WP_093825993.1 or WP_093828085.1

9. N-acetylglutamate synthase (ACGS), EC 2.3.1.1
   Acetyl-CoA + L-Glutamate -> N-Acetyl-L-glutamate + CoA + H+  (cytosol)

10. Acetylglutamate kinase (ACGK), EC 2.7.2.8
   N-Acetyl-L-glutamate + ATP -> N-Acetyl-L-glutamyl 5-phosphate + ADP  (cytosol)
   Genes: WP_093828197.1

11. N-acetyl-g-glutamyl-phosphate reductase (AGPR), EC 1.2.1.38
   N-Acetyl-L-glutamate 5-semialdehyde + NADP+ + Phosphate <-> N-Acetyl-L-glutamyl 5-phosphate + H+ + NADPH  (cytosol)
   Genes: WP_093827443.1

12. Acetylornithine transaminase (ACOTA), EC 2.6.1.11
   N2-Acetyl-L-ornithine + 2-Oxoglutarate <-> N-Acetyl-L-glutamate 5-semialdehyde + L-Glutamate  (cytosol)
   Genes: WP_093825097.1 or WP_093828203.1

13. N-acetylornithine deacetylase (NACODA)
   N-Acetyl-L-glutamate 5-semialdehyde + H2O -> Acetate + L-Glutamate 5-semialdehyde  (cytosol)
   Genes: WP_093824100.1 or WP_093826850.1

14. Glutamate 5-kinase (GLU5K), EC 2.7.2.11
   ATP + L-Glutamate -> ADP + L-Glutamate 5-phosphate  (cytosol)
   Genes: WP_093827134.1

15. Glutamate-5-semialdehyde dehydrogenase (G5SD), EC 1.2.1.41
   L-Glutamate 5-phosphate + H+ + NADPH -> L-Glutamate 5-semialdehyde + NADP+ + Phosphate  (cytosol)
   Genes: WP_093827136.1

16. Glutamate 5 semialdehyde dehydrogenase (G5SD2), EC 1.2.1.41
   L-Glutamate 5-phosphate + H+ + NADH -> L-Glutamate 5-semialdehyde + NAD+ + Phosphate  (cytosol)
   Genes: WP_093827136.1

17. Pyrroline-5-carboxylate reductase (P5CR), EC 1.5.1.2
   1-Pyrroline-5-carboxylate + 2 H+ + NADPH -> NADP+ + L-Proline  (cytosol)
   Genes: WP_093826038.1

18. Proline dehydrogenase (PROD2), EC 1.5.99.8
   FAD + L-Proline -> 1-Pyrroline-5-carboxylate + FADH2 + H+  (cytosol)
   Genes: WP_093825993.1 or WP_093828085.1

19. Adenosylmethionine decarboxylase (ADMDC), EC 4.1.1.50
   S-Adenosyl-L-methionine + H+ -> S-Adenosylmethioninamine + CO2  (cytosol)
   Genes: WP_093831412.1

20. Spermidine synthase (SPMS), EC 2.5.1.16
   S-Adenosylmethioninamine + Putrescine -> 5-Methylthioadenosine + H+ + Spermidine  (cytosol)
   Genes: WP_093831404.1

21. Methylthioadenosine nucleosidase (MTAN), EC 3.2.2.9
   5-Methylthioadenosine + H2O -> 5-Methylthio-D-ribose + Adenine  (cytosol)
   Genes: WP_093830907.1

22. Glutathionylspermidine synthetase (GSPMDS), EC 6.3.1.8, 6.3.1.9
   ATP + Reduced glutathione + Spermidine -> ADP + Glutathionylspermidine + H+ + Phosphate  (cytosol)
   Genes: WP_093825566.1

23. Glutathionylspermidine amidase (GSPMDA), EC 3.5.1.-, 3.5.1.78
   Glutathionylspermidine + H2O -> Reduced glutathione + Spermidine  (cytosol)
   Genes: WP_093825566.1

24. Carbamoyl-phosphate synthase (glutamine-hydrolysing) (CBPS), EC 6.3.5.5
   2 ATP + L-Glutamine + H2O + Bicarbonate -> 2 ADP + Carbamoyl phosphate + L-Glutamate + 2 H+ + Phosphate  (cytosol)
   Genes: WP_093827722.1 or WP_093830231.1 or (WP_093827722.1 and WP_093830231.1)

25. Putrescine Transaminase (PTRCTA), EC 2.6.1.82
   2-Oxoglutarate + Putrescine -> 4-Aminobutanal + L-Glutamate  (cytosol)
   Genes: WP_093825097.1

26. Aminobutyraldehyde dehydrogenase (ABUTD), EC 1.2.1.3
   4-Aminobutanal + H2O + NAD+ -> 4-Aminobutanoate + 2 H+ + NADH  (cytosol)
   Genes: WP_093822744.1

27. 4-aminobutyrate transaminase (ABTA), EC 2.6.1.19
   4-Aminobutanoate + 2-Oxoglutarate -> L-Glutamate + Succinic semialdehyde  (cytosol)
   Genes: WP_093822509.1 or WP_093822565.1

28. Succinate-semialdehyde dehydrogenase (NAD) (SSALx), EC 1.2.1.24
   H2O + NAD+ + Succinic semialdehyde -> 2 H+ + NADH + Succinate  (cytosol)
   Genes: WP_093826767.1 or WP_093829678.1

29. Succinate-semialdehyde dehydrogenase (NADP) (SSALy), EC 1.2.1.79
   H2O + NADP+ + Succinic semialdehyde -> 2 H+ + NADPH + Succinate  (cytosol)
   Genes: WP_093825993.1 or WP_093826767.1